Butanoate metabolism in Gardnerella piotii
Subsystem of 2792977.4 (emmamglass/bacterialvaginosis_interactions), a genome-scale metabolic model of Gardnerella piotii. It holds 4 reactions and 3 genes.
The model file names no subsystems; reactions are grouped by the subsystem or pathway that their identifiers have in BiGG, VMH, KEGG or MetaCyc, so a group may be only a fragment of its pathway.
Identifiers like gvh:HMPREF9231_0240 are KEGG genes, often of other species, which seem to stand in for this genome's matching genes.

- Butanal + NAD + CoA <-> Butyryl-CoA + NADH + H+ in the cytosol. butanal dehydrogenase (EC 1.2.1.10, 1.2.1.57, 1.2.1.87), encoded by gvh:HMPREF9231_0240.
- NADH + H+ + Butanal <-> n-Butanol + NAD in the cytosol. rxn02527 (EC 1.1.1.-), encoded by asx:CDL62_16360.
- NADPH + H+ + Butanal <-> NADP + n-Butanol in the cytosol. ENZRXN-201-RXN (EC 1.1.1.-), encoded by asx:CDL62_16360.
- 4-Oxobutanoate + NADH + H+ <-> 4-Hydroxybutanoate + NAD in the cytosol. 4-Hydroxybutanoate:NAD+ oxidoreductase (EC 1.1.1.61, 1.2.1.16), encoded by gvh:HMPREF9231_0570.

Genes: gvh:HMPREF9231_0240, asx:CDL62_16360, gvh:HMPREF9231_0570